MapMan bin: External stimuli response > pathogen > effector-triggered immunity (ETI) network
Species: Setaria italica
Database: MapMan bin assignment (PLAZA 5.0)
Identifier: 26.9.2
Parent bin: External stimuli response > pathogen
Child terms with annotated genes: External stimuli response > pathogen > effector-triggered immunity (ETI) network > TNL-mediated effector-triggered immunity (1); External stimuli response > pathogen > effector-triggered immunity (ETI) network > RIN4-RPM1 immune signalling (6); External stimuli response > pathogen > effector-triggered immunity (ETI) network > EDS1-PAD4/SAG101 signalling heterodimers (2); External stimuli response > pathogen > effector-triggered immunity (ETI) network > co-regulatory protein (RAR1) (1); External stimuli response > pathogen > effector-triggered immunity (ETI) network > immunity suppressor protein (SOBER/TIPSY) (3)

External stimuli response > pathogen > effector-triggered immunity (ETI) network > TNL-mediated effector-triggered immunity (1):
- Seita.3G369800

External stimuli response > pathogen > effector-triggered immunity (ETI) network > RIN4-RPM1 immune signalling (6):
Seita.6G219800, Seita.9G340200, Seita.2G022200, Seita.9G012000, Seita.9G519100, Seita.7G067100

External stimuli response > pathogen > effector-triggered immunity (ETI) network > EDS1-PAD4/SAG101 signalling heterodimers (2):
Seita.2G196200 Seita.8G065100

External stimuli response > pathogen > effector-triggered immunity (ETI) network > co-regulatory protein (RAR1) (1):
Seita.1G182100

External stimuli response > pathogen > effector-triggered immunity (ETI) network > immunity suppressor protein (SOBER/TIPSY) (3):
- Seita.3G032000
- Seita.3G032100
- Seita.3G032200
